Pathway: Signaling pathways regulating pluripotency of stem cells - Dipodomys merriami (Merriam's kangaroo rat)
KEGG pathway dmer04550
Organism: Dipodomys merriami (Merriam's kangaroo rat) (Eukaryotes > Animals > Mammals > Rodents)
Genes are placed on KEGG's reference pathway by orthology. The organism may not use every step.
Only part of this genome's gene assignments is listed here.
Class: Cellular Processes > Cellular community - eukaryotes

Interactions and regulation (reference wiring, genes placed by orthology)
- Key: -> activation, -| inhibition, => induced expression, =| repressed expression, --- binding, -+- dissociation, ..> indirect effect, -/- lost interaction, ... state change.
- Lif -> Lifr/Il6st
- Lifr/Il6st -> Jak2/Jak3; Grb2; Pik3ca group (Pik3ca, Pik3cb, Pik3cd, Pik3r3, Pik3r2, Pik3r1, 138827160 [PIK3CA_B_D])
- Pik3ca group -> Akt3/138811222 [AKT] (indirect effect)
- Grb2 -> Map2k1 (indirect effect)
- Map2k1 -> Mapk1/138841723 [ERK] (phosphorylation)
- Mapk1/138841723 [ERK] -| Tbx3
- Jak2/Jak3 -> Stat3
- Stat3 => Klf4; Myc
- Klf4 => Sox2
- Inhba group (Inhba, Inhbb, Inhbc, Inhbe) -> Acvr1b/Acvr1c/Acvr2a
- Acvr1b/Acvr1c/Acvr2a -> Smad2/Smad3
- Nodal -> Acvr1b/Acvr1c/Acvr2a
- Bmp4 -> Bmpr1a group (Bmpr1a, Bmpr1b, Acvr1, Bmpr2)
- Bmpr1a group -> Smad1/Smad9
- Bmpr1a group -| Mapk1/138841723 [ERK]; Mapk12/Mapk13/Mapk14 (indirect effect)
- Smad1/Smad9 => Id1 group (Id1, Id3, Id4, 138822453 [ID2], 138838614 [ID2])
- Smad1/Smad9 --- Smad4
- Wnt1 group (Wnt1, Wnt2, Wnt2b, Wnt4, Wnt5a, Wnt6, Wnt9b, Wnt10a, Wnt10b, Wnt11, Wnt16, 138808110 [WNT9]) -> Fzd2 group (Fzd2, Fzd3, Fzd4, Fzd8, Fzd5, Fzd6, Fzd10, Fzd9, 138809277 [FZD1_7])
- Fzd2 group -> Dvl2/Dvl3/Dvl1
- Dvl2/Dvl3/Dvl1 -| Gsk3b
- Gsk3b -| Ctnnb1 (phosphorylation)
- Ctnnb1 -| Tcf3
- Tcf3 =| Esrrb
- the complex of Apc2/Apc + Axin2/138825376 [AXIN1] + Ctnnb1 -> Tcf7
- Pou5f1 => Sox2
- Smad2/Smad3 --- Smad4
- Fgf2 -> Fgfr1 group (Fgfr1, Fgfr2, Fgfr3, Fgfr4)
- Fgfr1 group -> Hras group (Hras, Kras, Nras, 138818570 [HRAS]); Pik3ca group
- Hras group -> 138824822 [RAF1]
- 138824822 [RAF1] -> Map2k1 (phosphorylation)
- Igf1 -> Igf1r
- Igf1r -> Pik3ca group
- Wnt1 group -> Fzd2 group
- Gsk3b -| Myc (phosphorylation)

Genes
- Wnt2 (138809737): wingless-type MMTV integration site family, member 2 [K00182]
- Wnt2b (138816521): wingless-type MMTV integration site family, member 2 [K00182]
- Wnt4 (138838332): wingless-type MMTV integration site family, member 4 [K00408]
- Wnt5a (138824606): wingless-type MMTV integration site family, member 5 [K00444]
- Wnt6 (138823544): wingless-type MMTV integration site family, member 6 [K00445]
- Pik3ca (138806468): phosphatidylinositol-4,5-bisphosphate 3-kinase catalytic subunit alpha/beta/delta [K00922; EC 2.7.1.153]
- Pik3cb (138816015): phosphatidylinositol-4,5-bisphosphate 3-kinase catalytic subunit alpha/beta/delta [K00922; EC 2.7.1.153]
- 138827160: phosphatidylinositol-4,5-bisphosphate 3-kinase catalytic subunit alpha/beta/delta [K00922; EC 2.7.1.153]
- Pik3cd (138838149): phosphatidylinositol-4,5-bisphosphate 3-kinase catalytic subunit alpha/beta/delta [K00922; EC 2.7.1.153]
- 138808110: protein Wnt-9a [K01064]
- Wnt9b (138830847): protein Wnt-9b [K01064]
- Wnt10a (138823537): wingless-type MMTV integration site family, member 10 [K01357]
- Wnt10b (138836448): wingless-type MMTV integration site family, member 10 [K01357]
- Wnt11 (138836165): wingless-type MMTV integration site family, member 11 [K01384]
- Wnt16 (138809747): wingless-type MMTV integration site family, member 16 [K01558]
- Apc2 (138817846): adenomatosis polyposis coli protein [K02085]
- Apc (138837357): adenomatosis polyposis coli protein [K02085]
- Ctnnb1 (138823960): catenin beta 1 [K02105]
- 138825376: axin-1 isoform X1 [K02157]
- Fzd2 (138830929): frizzled 2 [K02235]
- Fzd3 (138823407): frizzled 3 [K02329]
- Dvl2 (138813263): segment polarity protein dishevelled [K02353]
- Dvl3 (138832176): segment polarity protein dishevelled [K02353]
- Dvl1 (138838050): segment polarity protein dishevelled [K02353]
- Fzd4 (138836326): frizzled 4 [K02354]
- Fzd8 (138805693): frizzled 5/8 [K02375]
- Fzd5 (138832118): frizzled 5/8 [K02375]
- Fzd6 (138805925): frizzled 6 [K02376]
- 138809277: frizzled-7 [K02432]
- Tcf7 (138807914): transcription factor 7 [K02620]
- Pik3r3 (138803392): phosphoinositide-3-kinase regulatory subunit alpha/beta/delta [K02649]
- Pik3r2 (138817677): phosphoinositide-3-kinase regulatory subunit alpha/beta/delta [K02649]
- Pik3r1 (138832963): phosphoinositide-3-kinase regulatory subunit alpha/beta/delta [K02649]
- Hras (138813003): GTPase HRas [K02833]
- 138818570: GTPase HRas [K02833]
- Fzd10 (138828713): frizzled 9/10 [K02842]
- Fzd9 (138834619): frizzled 9/10 [K02842]
- Gsk3b (138832329): glycogen synthase kinase 3 beta [K03083; EC 2.7.11.26]
- Wnt1 (138836451): wingless-type MMTV integration site family, member 1 [K03209]
- Fgfr1 (138823161): fibroblast growth factor receptor 1 [K04362; EC 2.7.10.1]
- Grb2 (138807343): growth factor receptor-bound protein 2 [K04364]
- 138824822: RAF proto-oncogene serine/threonine-protein kinase isoform X1 [K04366; EC 2.7.11.1]
- Map2k1 (138808865): mitogen-activated protein kinase kinase 1 [K04368; EC 2.7.12.2]
- Mapk1 (138808266): mitogen-activated protein kinase 1 [K04371; EC 2.7.11.24]
- 138841723: mitogen-activated protein kinase 3 [K04371; EC 2.7.11.24]
- Myc (138806005): Myc proto-oncogene protein [K04377]
- Axin2 (138807398): axin 2 [K04385]
- Mapk12 (138811934): p38 MAP kinase [K04441; EC 2.7.11.24]
- Mapk13 (138828128): p38 MAP kinase [K04441; EC 2.7.11.24]
- Mapk14 (138828129): p38 MAP kinase [K04441; EC 2.7.11.24]
- Jak2 (138836953): Janus kinase 2 [K04447; EC 2.7.10.2]
- 138811222: RAC-beta serine/threonine-protein kinase [K04456; EC 2.7.11.1]
- Akt3 (138841229): RAC-gamma serine/threonine-protein kinase isoform X1 [K04456; EC 2.7.11.1]
- Smad2 (138832007): mothers against decapentaplegic homolog 2 [K04500]
- Smad4 (138831988): mothers against decapentaplegic homolog 4 [K04501]
- Bmp4 (138834580): (RefSeq) bone morphogenetic protein 4 isoform X1 [K04662]
- Nodal (138825756): (RefSeq) nodal homolog [K04666]
- Inhba (138810880): (RefSeq) inhibin beta A chain [K04667]
- 138827571: left-right determination factor 2-like [K04668]
- Acvr2a (138828005): activin receptor type-2A [K04670; EC 2.7.11.30]
- Bmpr2 (138825002): bone morphogenetic protein receptor type-2 [K04671; EC 2.7.11.30]
- Bmpr1a (138825955): bone morphogenetic protein receptor type-1A [K04673; EC 2.7.11.30]
- Acvr1 (138827326): activin receptor type-1 [K04675; EC 2.7.11.30]
- Smad1 (138826851): mothers against decapentaplegic homolog 1 [K04676]
- Id1 (138817302): DNA-binding protein inhibitor ID1 [K04680]
- Stat3 (138830990): signal transducer and activator of transcription 3 [K04692]
- Lifr (138840737): (RefSeq) leukemia inhibitory factor receptor isoform X1 [K05058]
- Il6st (138840797): (RefSeq) interleukin-6 receptor subunit beta isoform X1 [K05060]
- Igf1r (138842038): insulin-like growth factor 1 receptor [K05087; EC 2.7.10.1]
- Fgfr2 (138803946): fibroblast growth factor receptor 2 [K05093; EC 2.7.10.1]
- Fgfr3 (138826506): fibroblast growth factor receptor 3 [K05094; EC 2.7.10.1]
- Fgfr4 (138837589): fibroblast growth factor receptor 4 [K05095; EC 2.7.10.1]
- Lif (138808507): (RefSeq) leukemia inhibitory factor [K05419]
- Igf1 (138806022): (RefSeq) insulin-like growth factor I isoform X1 [K05459]
- Kras (138820008): GTPase KRas [K07827]
- Nras (138816569): GTPase NRas [K07828]
- Onecut1 (138808987): one cut domain, family member 1 (hepatocyte nuclear factor 6) [K08026]
- Pax6 (138833753): paired box protein 6 [K08031]
- Esrrb (138832013): estrogen-related receptor beta [K08553]
- Tcf3 (138817855): transcription factor E2-alpha [K09063]
- Rest (138820978): RE1-silencing transcription factor [K09222]
- Hesx1 (138824512): homeobox protein expressed in ES cells 1 [K09354]
- Pou5f1 (138827776): POU domain transcription factor, class 5 [K09367]
- Isl1 (138840669): insulin gene enhancer protein ISL-1 [K09370]
- 138815348: zinc finger homeobox protein 3 [K09378]
- Zfhx3 (138829719): zinc finger homeobox protein 3 [K09378]
- Tbx3 (138826351): T-box protein 3 [K10177]
- Rif1 (138827787): telomere-associated protein RIF1 [K11138]
- Jak3 (138817597): Janus kinase 3 [K11218; EC 2.7.10.2]
- Kat6a (138823141): histone acetyltransferase MYST3 [K11305; EC 2.3.1.48]
- 138827487: histone-lysine N-methyltransferase SETDB1 isoform X1 [K11421; EC 2.1.1.366]
- Bmi1 (138805631): polycomb group RING finger protein 4 [K11459]
- Pcgf6 (138808217): polycomb group RING finger protein 6 [K11470]
- Jarid2 (138828426): protein Jumonji [K11478]
- Pcgf1 (138804566): polycomb group RING finger protein 1 isoform X1 [K11487]
- Pcgf3 (138826487): polycomb group RING finger protein 3 [K11488]
- Pcgf5 (138826121): polycomb group RING finger protein 5 [K11489]
- Acvr1b (138840947): activin receptor type-1B [K13567; EC 2.7.11.30]
- Acvr1c (138827350): activin receptor type-1C [K13568; EC 2.7.11.30]
- Bmpr1b (138826914): bone morphogenetic protein receptor type-1B [K13578; EC 2.7.11.30]
- Smarcad1 (138826910): SWI/SNF-related matrix-associated actin-dependent regulator of chromatin subfamily A containing DEAD/H box 1 [K14439; EC 5.6.2.-]
- Meis1 (138815241): homeobox protein Meis1 [K15613]
- Smad9 (138814096): mothers against decapentaplegic homolog 9 [K16791]
- Sox2 (138829501): transcription factor SOX2 (SOX group B) [K16796]
- 138822453: DNA-binding protein inhibitor ID-2 [K17693]
- 138838614: DNA-binding protein inhibitor ID-2 [K17693]
- Id3 (138838312): DNA-binding protein inhibitor ID3 [K17694]
- Id4 (138828410): DNA-binding protein inhibitor ID4 [K17695]
- Klf4 (138819677): krueppel-like factor 4 [K17846]
- Myf5 (138837851): myogenic factor 5 [K18484]
- Zic3 (138839328): zinc finger protein ZIC 3 [K18487]
- Dlx5 (138810100): homeobox protein DLX5 [K18489]
- 138806590: LIM homeobox protein 5 [K18493]
- Lhx5 (138826344): LIM homeobox protein 5 [K18493]
- Fgf2 (138827034): (RefSeq) fibroblast growth factor 2 [K18497]
- Skil (138806491): Ski-like protein [K18499]
- Inhbb (138826641): (RefSeq) inhibin beta B chain [K22687]
- Inhbc (138803357): (RefSeq) inhibin beta C chain [K22688]
- Inhbe (138803361): (RefSeq) inhibin beta E chain [K22689]
- Smad3 (138808860): mothers against decapentaplegic homolog 3 [K23605]
